Gluconeogenesis in Bacillus gaemokensis

Class: Carbohydrate biosynthesis. Proteins placed by automatic annotation (unreviewed entries).

Member: glucose-6-phosphate isomerase (EC 5.3.1.9). Genes: pgi (BAGA_10830, A0A073KEX4)
  alpha-D-glucose 6-phosphate = beta-D-fructose 6-phosphate [RHEA:11816]
Member: triose-phosphate isomerase (EC 5.3.1.1). Genes: tpiA (BAGA_11960, A0A073KFH4)
  D-glyceraldehyde 3-phosphate = dihydroxyacetone phosphate [RHEA:18585]
Member: phosphoenolpyruvate carboxykinase (ATP) (EC 4.1.1.49). Genes: pckA (BAGA_25865, A0A073KDI4)
  oxaloacetate + ATP = phosphoenolpyruvate + ADP + CO2 [RHEA:18617]
Member: L-serine ammonia-lyase (EC 4.3.1.17). Genes: BAGA_29610 (A0A073K1G7), BAGA_02210 (A0A073KHM0)
  L-serine = pyruvate + NH4(+) [RHEA:19169]
